1-deoxy-D-xylulose 5-phosphate biosynthesis in Stutzerimonas degradans

Class: Metabolic intermediate biosynthesis. Proteins placed by automatic annotation (unreviewed entries).

Sub-pathway: 1-deoxy-D-xylulose 5-phosphate from D-glyceraldehyde 3-phosphate and pyruvate
Step 1 of 1: 1-deoxy-D-xylulose-5-phosphate synthase (EC 2.2.1.7). Genes: dxs (CXK95_05180, A0A8E2U1S8)
  D-glyceraldehyde 3-phosphate + pyruvate + H(+) = 1-deoxy-D-xylulose 5-phosphate + CO2 [RHEA:12605]
